EMBL GEMs Cobetia marina JCM 21022: Folate biosynthesis
Organism: Cobetia marina JCM 21022
3 reactions and 2 genes.
The model file names no subsystems; reactions are grouped by the subsystem or pathway that their identifiers have in BiGG, VMH, KEGG or MetaCyc, so a group may be only a fragment of its pathway.

- Dihydroneopterin => Glycolaldehyde + 2 Amino 4 hydroxy 6 hydroxymethyl 7 8 dihydropteridine in the cytosol. Dihydroneopterin aldolase, no gene assigned.
- 4-Aminobenzoate + 2 Amino 4 hydroxy 6 hydroxymethyl 7 8 dihydropteridine => Dihydropteroate + H2O in the cytosol. Dihydropteroate synthase, encoded by folP [WP_077379979_1].
- Chorismate + Ammonium => 4-amino-4-deoxychorismate + H2O in the cytosol. PABB (EC 2.6.1.85), encoded by pabB [WP_084209283_1].

Genes: folP, pabB